A KEGG organism pathway
Organism: Sulfolobales archaeon HS-7 (Prokaryotes > Archaea > Thermoproteota > unclassified Sulfolobales)
Genes are placed on KEGG's reference pathway by orthology. The organism may not use every step.

## Reactions
- Acetyl-CoA <=> Acetoacetyl-CoA. 2 Acetyl-CoA <=> CoA + Acetoacetyl-CoA (R00238, EC 2.3.1.9). Catalysed by acetyl-CoA C-acetyltransferase: HS7_19180, HS7_03120, HS7_03250, HS7_03260, HS7_15740, HS7_18070.
- Acetoacetyl-CoA + Acetyl-CoA => (S)-3-Hydroxy-3-methylglutaryl-CoA. (S)-3-Hydroxy-3-methylglutaryl-CoA + CoA <=> Acetyl-CoA + H2O + Acetoacetyl-CoA (R01978, EC 2.3.3.10). Catalysed by hydroxymethylglutaryl-CoA synthase: HS7_19170.
- 4-Aminobutanoate <=> Succinate semialdehyde. 4-Aminobutanoate + 2-Oxoglutarate <=> Succinate semialdehyde + L-Glutamate (R01648, EC 2.6.1.19). Catalysed by 4-aminobutyrate aminotransferase: HS7_01230.
- Succinate <=> Fumarate. Quinone + Succinate <=> Hydroquinone + Fumarate (R02164, EC 1.3.5.1). Catalysed by succinate dehydrogenase flavoprotein subunit: HS7_04970; succinate dehydrogenase iron-sulfur subunit: HS7_04980; succinate dehydrogenase cytochrome b subunit: HS7_04990; succinate dehydrogenase subunit D: HS7_08620.
- Pyruvate => Acetyl-CoA. 2 Reduced ferredoxin + Acetyl-CoA + CO2 + 2 H+ <=> 2 Oxidized ferredoxin + Pyruvate + CoA (R01196, EC 1.2.7.11). Catalysed by 2-oxoglutarate/2-oxoacid ferredoxin oxidoreductase subunit alpha: HS7_11080; 2-oxoglutarate/2-oxoacid ferredoxin oxidoreductase subunit beta: HS7_11070.
- Crotonoyl-CoA <=> (S)-3-Hydroxybutanoyl-CoA. (S)-3-Hydroxybutanoyl-CoA <=> Crotonoyl-CoA + H2O (R03026, EC 4.2.1.17). Catalysed by enoyl-CoA hydratase: HS7_15890.
- (S)-3-Hydroxybutanoyl-CoA <=> Acetoacetyl-CoA. (S)-3-Hydroxybutanoyl-CoA + NADP+ <=> Acetoacetyl-CoA + NADPH + H+ (R01976, EC 1.1.1.157). Catalysed by 3-hydroxybutyryl-CoA dehydrogenase: HS7_16460.
- 2-Hydroxyglutarate <=> 2-Hydroxyglutaryl-CoA. Acetyl-CoA + 2-Hydroxyglutarate <=> Acetate + 2-Hydroxyglutaryl-CoA (R04000, EC 2.8.3.12). Catalysed by glutaconate CoA-transferase, subunit A: HS7_03990; glutaconate CoA-transferase, subunit B: HS7_04000.

This pathway is Butanoate metabolism - Sulfolobales archaeon HS-7.
KEGG pathway sahs00650
Class: Metabolism > Carbohydrate metabolism
